Organism: Panicum hallii
Source: MapMan bin assignment (PLAZA 5.0)

Oxygen-dependent (2):
Pahal.6G069500 Pahal.7G287300

Oxygen-independent (1):
Pahal.3G354300

MapMan bin: Coenzyme metabolism > tetrapyrrol biosynthesis > protoporphyrin IX formation > coproporphyrinogen III oxidase activities
Identifier: 7.12.4.2
Parent bin: Coenzyme metabolism > tetrapyrrol biosynthesis > protoporphyrin IX formation
Child terms with annotated genes: Coenzyme metabolism > tetrapyrrol biosynthesis > protoporphyrin IX formation > coproporphyrinogen III oxidase activities > oxygen-dependent coproporphyrinogen III oxidase (HemF) (2); Coenzyme metabolism > tetrapyrrol biosynthesis > protoporphyrin IX formation > coproporphyrinogen III oxidase activities > oxygen-independent coproporphyrinogen III oxidase (HemN) (1)
